Organism: Meiothermus granaticius NBRC 107808. Proteins placed by automatic annotation (unreviewed entries).

Sub-pathway: L-glutamate 5-semialdehyde from L-glutamate
Step 1 of 2: glutamate 5-kinase (EC 2.7.2.11). Genes: proB (Mgrana_01991, A0A399F630)
  L-glutamate + ATP = L-glutamyl 5-phosphate + ADP [RHEA:14877]
Step 2 of 2: glutamate-5-semialdehyde dehydrogenase (EC 1.2.1.41). Genes: proA (Mgrana_01992, A0A399F8T7)
  L-glutamate 5-semialdehyde + phosphate + NADP(+) = L-glutamyl 5-phosphate + NADPH + H(+) [RHEA:19541]

Sub-pathway: L-proline from L-glutamate 5-semialdehyde
Step 1 of 1: pyrroline-5-carboxylate reductase (EC 1.5.1.2). Genes: proC (Mgrana_00491, A0A399FD39)
  L-proline + NADP(+) = (S)-1-pyrroline-5-carboxylate + NADPH + 2 H(+) [RHEA:14109]
  L-proline + NAD(+) = (S)-1-pyrroline-5-carboxylate + NADH + 2 H(+) [RHEA:14105]

Pathway: L-proline biosynthesis (amino-acid biosynthesis) in Meiothermus granaticius NBRC 107808.
